Organism: Amylolactobacillus amylophilus DSM 20533 JCM 1125, genome GCF_001936335.1 (Bacilli); 3 of 10 orthologous groups of one pathway present.

- AcoB, Pyruvate/2-oxoglutarate/acetoin dehydrogenase complex, dehydrogenase (E1) component, beta subunit (COG0022; EC 1.2.4.1): LA20533_RS07640 (WP_056946079.1, 325 aa)
  N(6)-[(R)-lipoyl]-L-lysyl-[protein] + pyruvate + H(+) = N(6)-[(R)-S(8)-acetyldihydrolipoyl]-L-lysyl-[protein] + CO2
- AceF, Pyruvate/2-oxoglutarate dehydrogenase complex, dihydrolipoamide acyltransferase (E2) component (COG0508; EC 2.3.1.12): LA20533_RS07645 (WP_056946080.1, 529 aa)
  N(6)-[(R)-dihydrolipoyl]-L-lysyl-[protein] + acetyl-CoA = N(6)-[(R)-S(8)-acetyldihydrolipoyl]-L-lysyl-[protein] + CoA
- AcoA, TPP-dependent pyruvate or acetoin dehydrogenase subunit alpha (COG1071; EC 1.2.4.1): LA20533_RS07635 (WP_054745203.1, 370 aa)
  N(6)-[(R)-lipoyl]-L-lysyl-[protein] + pyruvate + H(+) = N(6)-[(R)-S(8)-acetyldihydrolipoyl]-L-lysyl-[protein] + CO2
Not found in this genome: PorA (COG0674), PorB (COG1013), PorG (COG1014), PorD (COG1144), PflD (COG1882), AceE (COG2609), PDC1 (COG3961)

Pathway or system: Pyruvate oxidation.
